# Peroxisome - Methanobacterium ferruginis
KEGG pathway mfeg04146
Organism: Methanobacterium ferruginis (Prokaryotes > Archaea > Methanobacteriota > Methanobacterium)
Projected from a reference pathway through KEGG orthologs, so not all of it need apply to this organism.
Only part of this genome's gene assignments is listed here.
Class: Cellular Processes > Transport and catabolism

Genes
- GCM10025860_04070: hypothetical protein [K01897; EC 6.2.1.3]
- GCM10025860_24430: long-chain-fatty-acid--CoA ligase [K01897; EC 6.2.1.3]
- GCM10025860_21310: NADH pyrophosphatase [K03426; EC 3.6.1.22]
